Organism: Actinoalloteichus hoggarensis. Proteins placed by automatic annotation (unreviewed entries).

Other members. Genes: rebG3 (AHOG_15200, A0A221W4T6)

Pathway: vancomycin biosynthesis (antibiotic biosynthesis) in Actinoalloteichus hoggarensis.
